Organism: Allostreptomyces psammosilenae. Proteins placed by automatic annotation (unreviewed entries).

Member. Genes: FHU37_001976 (A0A852ZRL7)
  1,2-di-(9Z-octadecenoyl)-sn-glycero-3-cytidine-5'-diphosphate + 1D-myo-inositol 3-phosphate = 1,2-di-(9Z-octadecenoyl)-sn-glycero-3-phospho-(1D-myo-inositol-3-phosphate) + CMP + H(+) [RHEA:61216]
  a CDP-1,2-diacyl-sn-glycerol + 1D-myo-inositol 3-phosphate = a 1,2-diacyl-sn-glycero-3-phospho-(1D-myo-inositol-3-phosphate) + CMP + H(+) [RHEA:60504]

Pathway: phosphatidylinositol phosphate biosynthesis (phospholipid metabolism) in Allostreptomyces psammosilenae.
